Organism: Bradyrhizobium macuxiense. Proteins placed by automatic annotation (unreviewed entries).

Sub-pathway: 3-deoxy-D-manno-octulosonate from D-ribulose 5-phosphate
Step 2 of 3: 3-deoxy-8-phosphooctulonate synthase (EC 2.5.1.55). Genes: kdsA (AS156_39245, A0A109JYB4), kdsA (FBZ93_103498, A0A560MF77)
  D-arabinose 5-phosphate + phosphoenolpyruvate + H2O = 3-deoxy-alpha-D-manno-2-octulosonate-8-phosphate + phosphate [RHEA:14053]

Pathway: 3-deoxy-D-manno-octulosonate biosynthesis (carbohydrate biosynthesis) in Bradyrhizobium macuxiense.
